# RrC5527_p1 targets

Organism: Raphanus raphanistrum
Source: PlantRegMap
Method: promoter scan with the factor's binding motif, no further support

Genes with the motif in their promoter (1377):
RrC10017_p2 RrC1004_p1 RrC1005_p1 RrC1005_p2 RrC1005_p4 RrC1027_p4 RrC1030_p2 RrC10310_p1 RrC10324_p1 RrC10330_p1 RrC1033_p5 RrC1034_p2 RrC1034_p3 RrC1036_p3 RrC10371_p2 RrC1037_p2 RrC10395_p1 RrC10420_p1 RrC1043_p1 RrC1046_p3 RrC1046_p6 RrC1054_p2 RrC10564_p1 RrC10581_p2 RrC1058_p1
RrC1058_p2 RrC10591_p1 RrC10596_p2 RrC106_p2 RrC106_p4 RrC10700_p2 RrC10727_p1 RrC10746_p3 RrC10750_p1 RrC1075_p2 RrC1075_p3 RrC1075_p5 RrC1076_p1 RrC1078_p9 RrC107_p5 RrC10802_p1 RrC10826_p1 RrC10828_p1 RrC10843_p1 RrC1084_p7 RrC10882_p2 RrC10921_p2 RrC10942_p1 RrC1095_p6 RrC1095_p7
RrC1096_p5 RrC10998_p1 RrC109_p4 RrC10_p1 RrC11005_p1 RrC1108_p3 RrC1111_p6 RrC11138_p1 RrC11153_p1 RrC11167_p1 RrC1120_p6 RrC1122_p5 RrC11247_p1 RrC11254_p1 RrC1125_p1 RrC11263_p1 RrC1126_p2 RrC1126_p3 RrC11272_p1 RrC11275_p1 RrC11284_p1 RrC11287_p1 RrC11326_p1 RrC11347_p2 RrC1139_p1
RrC1139_p2 RrC11474_p1 RrC1148_p2 RrC1148_p3 RrC1149_p4 RrC1151_p3 RrC11524_p2 RrC1153_p3 RrC1153_p4 RrC11563_p2 RrC11574_p3 RrC1165_p6 RrC1167_p7 RrC11712_p2 RrC1171_p2 RrC1172_p2 RrC1175_p2 RrC11760_p1 RrC1176_p2 RrC11821_p2 RrC11827_p3 RrC11832_p1 RrC11844_p1 RrC11872_p2 RrC11911_p1
RrC11930_p2 RrC11946_p1 RrC1195_p1 RrC11961_p2 RrC11986_p2 RrC1200_p1 RrC1200_p2 RrC12028_p2 RrC1210_p5 RrC1211_p2 RrC12146_p2 RrC12165_p1 RrC121_p2 RrC121_p8 RrC12210_p1 RrC12211_p1 RrC12232_p1 RrC12240_p1 RrC12248_p2 RrC12269_p1 RrC12292_p1 RrC12298_p2 RrC1234_p4 RrC12373_p1 RrC12391_p1
RrC12395_p2 RrC123_p3 RrC12446_p1 RrC12480_p1 RrC12493_p2 RrC1249_p3 RrC124_p7 RrC1251_p4 RrC1251_p6 RrC12528_p1 RrC1253_p2 RrC12551_p3 RrC12591_p1 RrC12598_p2 RrC125_p4 RrC12626_p2 RrC1267_p5 RrC126_p2 RrC126_p4 RrC126_p5 RrC12701_p1 RrC1272_p4 RrC12749_p1 RrC1276_p3 RrC12778_p1
RrC12780_p2 RrC127_p7 RrC12800_p1 RrC12803_p1 RrC1280_p5 RrC1283_p6 RrC12843_p2 RrC1284_p7 RrC12938_p2 RrC1299_p1 RrC12_p11 RrC1305_p2 RrC1305_p4 RrC1308_p5 RrC13113_p1 RrC13185_p1 RrC13198_p1 RrC1319_p3 RrC13220_p1 RrC13225_p2 RrC13229_p1 RrC13252_p1 RrC1325_p4 RrC13310_p3 RrC1333_p2
RrC13359_p1 RrC13371_p1 RrC1345_p2 RrC1349_p5 RrC13502_p1 RrC1353_p3 RrC13592_p1 RrC1362_p4 RrC13638_p1 RrC13660_p2 RrC13660_p3 RrC1366_p6 RrC13758_p1 RrC1377_p6 RrC137_p7 RrC13815_p1 RrC13833_p1 RrC13835_p1 RrC1384_p2 RrC1387_p2 RrC1387_p3 RrC1389_p5 RrC13900_p2 RrC13926_p3 RrC13934_p1
RrC13950_p1 RrC13985_p2 RrC139_p10 RrC13_p2 RrC1403_p5 RrC1406_p5 RrC14083_p1 RrC1408_p1 RrC14190_p1 RrC141_p12 RrC1420_p7 RrC1426_p2 RrC1432_p2 RrC1437_p6 RrC14447_p2 RrC14459_p1 RrC14461_p2 RrC1446_p3 RrC14487_p1 RrC144_p4 RrC1450_p6 RrC1452_p1 RrC1452_p2 RrC1458_p2 RrC1462_p4
RrC1464_p5 RrC14767_p2 RrC14790_p1 RrC1479_p4 RrC1479_p5 RrC14838_p1 RrC1484_p3 RrC1484_p4 RrC1490_p3 RrC1492_p2 RrC1493_p3 RrC14949_p1 RrC149_p5 RrC14_p16 RrC15004_p1 RrC15006_p1 RrC1501_p5 RrC1503_p3 RrC15052_p1 RrC1505_p3 RrC1508_p2 RrC1508_p3 RrC15108_p1 RrC15118_p1 RrC1513_p3
RrC15149_p1 RrC1515_p3 RrC1516_p4 RrC15178_p2 RrC151_p6 RrC1524_p1 RrC15322_p1 RrC15324_p1 RrC15333_p1 RrC15365_p1 RrC1539_p6 RrC15405_p2 RrC154_p6 RrC15549_p2 RrC1554_p5 RrC1554_p6 RrC1561_p7 RrC15620_p1 RrC15621_p2 RrC15640_p2 RrC1568_p1 RrC1568_p2 RrC15702_p1 RrC1573_p1 RrC1575_p6
RrC15760_p1 RrC1576_p1 RrC157_p8 RrC15860_p2 RrC15869_p1 RrC1590_p2 RrC1590_p4 RrC1594_p2 RrC15957_p1 RrC15_p17 RrC1600_p3 RrC16055_p1 RrC1605_p2 RrC1605_p4 RrC1611_p3 RrC1616_p3 RrC1617_p2 RrC16180_p1 RrC16209_p1 RrC1621_p4 RrC1622_p2 RrC16275_p1 RrC1635_p5 RrC16398_p1 RrC163_p4
RrC16543_p1 RrC1656_p1 RrC1658_p2 RrC165_p8 RrC1661_p3 RrC16644_p1 RrC16677_p1 RrC1668_p3 RrC16715_p1 RrC16729_p1 RrC1682_p3 RrC16857_p1 RrC16916_p1 RrC17042_p1 RrC1704_p2 RrC1710_p5 RrC17148_p1 RrC1717_p1 RrC171_p10 RrC17240_p1 RrC17240_p2 RrC17242_p2 RrC17242_p3 RrC17247_p1 RrC17325_p1
RrC17365_p1 RrC1738_p4 RrC1742_p4 RrC17440_p1 RrC17462_p1 RrC17479_p2 RrC17488_p2 RrC17502_p1 RrC1753_p3 RrC1754_p4 RrC17587_p1 RrC1762_p3 RrC17649_p2 RrC17668_p2 RrC1766_p1 RrC17784_p1 RrC17802_p1 RrC1780_p2 RrC17821_p3 RrC17823_p1 RrC17874_p1 RrC1789_p4 RrC1794_p4 RrC1801_p4 RrC18044_p2
RrC1805_p2 RrC18084_p1 RrC180_p2 RrC1812_p1 RrC1812_p3 RrC1814_p4 RrC1823_p5 RrC18245_p1 RrC18247_p1 RrC1826_p1 RrC1829_p7 RrC182_p2 RrC1830_p2 RrC18345_p1 RrC1838_p3 RrC1839_p4 RrC18428_p2 RrC1850_p2 RrC1852_p1 RrC1852_p2 RrC1852_p3 RrC1865_p5 RrC18663_p1 RrC18698_p2 RrC18699_p1
RrC1876_p3 RrC1877_p5 RrC18821_p1 RrC1882_p2 RrC1886_p3 RrC1892_p1 RrC1898_p2 RrC19010_p1 RrC190_p9 RrC19104_p1 RrC19125_p2 RrC1917_p2 RrC1924_p6 RrC192_p3 RrC19301_p1 RrC19342_p1 RrC1934_p3 RrC19357_p1 RrC19407_p1 RrC19470_p1 RrC1950_p6 RrC1951_p3 RrC1956_p2 RrC1959_p4 RrC1962_p1
RrC1966_p5 RrC19683_p1 RrC1980_p3 RrC19869_p1 RrC19889_p1 RrC198_p1 RrC19953_p1 RrC1995_p2 RrC1_p27 RrC2002_p4 RrC2003_p6 RrC200_p9 RrC2014_p3 RrC2018_p4 RrC2020_p2 RrC20276_p1 RrC2027_p2 RrC2028_p1 RrC2028_p2 RrC2031_p4 RrC2031_p5 RrC20421_p1 RrC20467_p1 RrC2049_p2 RrC2049_p3
RrC20502_p1 RrC2050_p1 RrC20514_p1 RrC20521_p2 RrC20576_p1 RrC20597_p1 RrC205_p3 RrC20636_p1 RrC20645_p1 RrC2067_p1 RrC206_p7 RrC2076_p2 RrC2078_p3 RrC2083_p1 RrC20843_p1 RrC208_p2 RrC20927_p1 RrC20950_p2 RrC2095_p2 RrC20963_p1 RrC2096_p5 RrC2096_p6 RrC2107_p1 RrC21110_p1 RrC21168_p1
RrC2117_p3 RrC2117_p5 RrC2117_p6 RrC21272_p1 RrC2127_p4 RrC21327_p1 RrC2132_p1 RrC21407_p1 RrC21409_p1 RrC21540_p2 RrC21564_p2 RrC2162_p1 RrC2165_p2 RrC21700_p1 RrC21717_p1 RrC2179_p4 RrC217_p5 RrC217_p8 RrC2184_p2 RrC21865_p1 RrC21893_p1 RrC218_p9 RrC21954_p1 RrC219_p4 RrC21_p4
RrC21_p7 RrC22041_p1 RrC22067_p2 RrC2211_p1 RrC22127_p1 RrC2213_p3 RrC2214_p6 RrC22295_p1 RrC222_p6 RrC222_p8 RrC22317_p1 RrC2235_p2 RrC22370_p1 RrC2241_p2 RrC22524_p1 RrC22538_p1 RrC2253_p1 RrC2254_p7 RrC2257_p4 RrC2259_p1 RrC22671_p1 RrC22684_p1 RrC2269_p2 RrC22755_p1 RrC22793_p1
RrC227_p8 RrC22809_p1 RrC22859_p1 RrC2286_p1 RrC228_p4 RrC2290_p5 RrC2292_p5 RrC22953_p1 RrC2297_p3 RrC2300_p6 RrC2305_p3 RrC2312_p3 RrC2313_p3 RrC231_p3 RrC231_p4 RrC2325_p2 RrC23307_p1 RrC233_p4 RrC2341_p2 RrC2342_p2 RrC23437_p2 RrC2343_p2 RrC2343_p6 RrC23491_p1 RrC234_p1
RrC2356_p2 RrC2358_p2 RrC235_p1 RrC235_p6 RrC23671_p1 RrC236_p2 RrC2372_p3 RrC23797_p2 RrC237_p5 RrC23937_p1 RrC2393_p5 RrC2397_p3 RrC2403_p3 RrC24090_p1 RrC240_p6 RrC2413_p3 RrC24330_p1 RrC24335_p1 RrC24495_p1 RrC24496_p1 RrC2451_p4 RrC2451_p5 RrC2451_p6 RrC2456_p5 RrC2458_p3
RrC2463_p5 RrC24654_p1 RrC2469_p4 RrC246_p5 RrC2471_p2 RrC24735_p1 RrC24755_p1 RrC248_p5 RrC249_p12 RrC25023_p1 RrC25040_p1 RrC25081_p1 RrC2513_p2 RrC2514_p1 RrC2530_p3 RrC2531_p5 RrC2545_p3 RrC25501_p1 RrC2553_p2 RrC2559_p3 RrC25615_p1 RrC2565_p1 RrC256_p1 RrC25755_p1 RrC2575_p1
RrC25764_p1 RrC2577_p2 RrC2597_p2 RrC25992_p1 RrC259_p4 RrC25_p1 RrC25_p7 RrC2600_p3 RrC2605_p3 RrC2609_p1 RrC261_p3 RrC2624_p2 RrC262_p4 RrC26337_p1 RrC2634_p1 RrC2634_p2 RrC2636_p2 RrC2637_p1 RrC2646_p4 RrC2654_p3 RrC2657_p1 RrC26601_p1 RrC2668_p4 RrC26696_p1 RrC266_p5
RrC2675_p1 RrC267_p4 RrC2681_p5 RrC2682_p2 RrC2701_p4 RrC2703_p3 RrC27044_p1 RrC270_p2 RrC270_p4 RrC27137_p1 RrC27157_p1 RrC271_p1 RrC2723_p3 RrC27258_p1 RrC27266_p1 RrC2728_p1 RrC27313_p1 RrC274_p5 RrC27543_p1 RrC275_p2 RrC2778_p1 RrC2783_p2 RrC2783_p3 RrC27869_p1 RrC2796_p2
RrC27_p2 RrC28020_p1 RrC28020_p2 RrC2802_p1 RrC2803_p2 RrC2812_p1 RrC28167_p1 RrC281_p3 RrC2825_p4 RrC28334_p1 RrC2837_p1 RrC28524_p1 RrC2857_p2 RrC286_p3 RrC2878_p3 RrC28794_p1 RrC2883_p3 RrC2893_p2 RrC2893_p3 RrC28_p8 RrC290_p8 RrC291_p6 RrC29360_p1 RrC2936_p4 RrC2947_p2
RrC29616_p1 RrC29768_p1 RrC2983_p2 RrC29959_p1 RrC3008_p3 RrC3010_p3 RrC3014_p1 RrC3017_p2 RrC3032_p3 RrC30387_p1 RrC303_p8 RrC30471_p1 RrC304_p4 RrC3057_p1 RrC3061_p1 RrC3072_p4 RrC3079_p2 RrC307_p5 RrC3080_p1 RrC30910_p1 RrC3093_p1 RrC309_p1 RrC31336_p1 RrC31447_p1 RrC3147_p1
RrC3149_p1 RrC31536_p1 RrC31640_p1 RrC31755_p1 RrC3191_p2 RrC3202_p1 RrC3223_p3 RrC32243_p1 RrC32284_p1 RrC32290_p1 RrC3233_p1 RrC3244_p2 RrC3245_p4 RrC3248_p5 RrC324_p3 RrC3253_p2 RrC3253_p3 RrC3253_p6 RrC325_p10 RrC325_p7 RrC3260_p1 RrC326_p3 RrC3272_p1 RrC32833_p1 RrC3285_p1
RrC3296_p3 RrC32_p10 RrC33140_p1 RrC33174_p1 RrC331_p3 RrC332_p2 RrC33578_p1 RrC336_p3 RrC3376_p1 RrC3382_p2 RrC33902_p1 RrC3395_p4 RrC3395_p5 RrC3396_p3 RrC33_p5 RrC3408_p1 RrC3415_p2 RrC3430_p1 RrC3435_p1 RrC344_p4 RrC3454_p1 RrC3465_p3 RrC346_p6 RrC34763_p1 RrC347_p2
RrC3480_p2 RrC3485_p3 RrC3491_p1 RrC34_p3 RrC34_p9 RrC3504_p3 RrC350_p3 RrC350_p4 RrC3513_p3 RrC3521_p3 RrC35230_p1 RrC3529_p2 RrC3529_p3 RrC35363_p1 RrC3539_p4 RrC3544_p1 RrC35483_p1 RrC3549_p1 RrC35594_p1 RrC356_p3 RrC35724_p1 RrC357_p9 RrC359_p8 RrC36118_p1 RrC36121_p1
RrC3614_p2 RrC3621_p2 RrC3645_p1 RrC3648_p4 RrC365_p11 RrC3660_p2 RrC367_p4 RrC367_p5 RrC3681_p2 RrC3683_p3 RrC36884_p1 RrC36_p10 RrC36_p3 RrC37041_p1 RrC3704_p4 RrC3709_p3 RrC370_p4 RrC37333_p1 RrC3739_p2 RrC3739_p4 RrC3751_p3 RrC3752_p2 RrC3752_p3 RrC3754_p2 RrC3757_p3
RrC3759_p1 RrC375_p3 RrC37651_p1 RrC3767_p2 RrC376_p9 RrC3773_p3 RrC3775_p2 RrC37930_p1 RrC3795_p2 RrC379_p5 RrC37_p3 RrC3804_p4 RrC380_p14 RrC3813_p2 RrC3816_p2 RrC3824_p1 RrC3832_p2 RrC3834_p1 RrC3841_p3 RrC3847_p4 RrC384_p3 RrC3867_p2 RrC3875_p1 RrC3877_p4 RrC387_p1
RrC38961_p1 RrC3896_p5 RrC3905_p1 RrC3908_p2 RrC3912_p2 RrC3916_p2 RrC3917_p1 RrC391_p3 RrC39243_p1 RrC392_p5 RrC394_p2 RrC394_p6 RrC3953_p3 RrC396_p7 RrC396_p8 RrC39803_p1 RrC3984_p2 RrC3989_p1 RrC3992_p2 RrC39_p5 RrC4007_p3 RrC400_p8 RrC4023_p3 RrC4055_p2 RrC4059_p4
RrC4073_p4 RrC4094_p3 RrC40_p1 RrC4126_p2 RrC412_p2 RrC412_p8 RrC4130_p3 RrC413_p11 RrC4155_p2 RrC4179_p1 RrC418_p8 RrC4196_p2 RrC41_p1 RrC41_p8 RrC42082_p1 RrC4233_p2 RrC4243_p2 RrC4250_p1 RrC4258_p1 RrC425_p6 RrC4283_p1 RrC4296_p2 RrC4302_p4 RrC4302_p5 RrC4304_p1
RrC4312_p1 RrC4321_p3 RrC4324_p2 RrC432_p3 RrC43363_p1 RrC433_p3 RrC43440_p1 RrC4345_p2 RrC4346_p2 RrC4350_p1 RrC4358_p1 RrC4365_p2 RrC43812_p1 RrC439_p1 RrC439_p2 RrC439_p3 RrC4402_p4 RrC4417_p1 RrC441_p2 RrC442_p7 RrC4435_p2 RrC4447_p4 RrC4450_p1 RrC44520_p1 RrC44558_p1
RrC445_p3 RrC44620_p1 RrC446_p2 RrC4503_p1 RrC450_p5 RrC4526_p4 RrC4534_p3 RrC4539_p3 RrC45458_p1 RrC454_p5 RrC4554_p3 RrC455_p7 RrC456_p4 RrC4579_p2 RrC45_p8 RrC4606_p3 RrC46138_p1 RrC4628_p2 RrC4635_p1 RrC4638_p1 RrC4644_p1 RrC4663_p5 RrC4666_p1 RrC4666_p2 RrC4669_p1
RrC466_p3 RrC467_p4 RrC468_p3 RrC468_p5 RrC4700_p1 RrC4712_p2 RrC4725_p1 RrC4727_p2 RrC4732_p1 RrC474_p2 RrC475_p1 RrC475_p4 RrC4760_p4 RrC4766_p2 RrC4766_p5 RrC4767_p2 RrC47_p13 RrC480_p3 RrC4812_p1 RrC4812_p3 RrC4826_p1 RrC484_p5 RrC4858_p1 RrC4861_p3 RrC490_p3
RrC4914_p1 RrC4917_p3 RrC4924_p5 RrC4936_p1 RrC493_p1 RrC493_p3 RrC4953_p2 RrC4974_p1 RrC4987_p1 RrC4987_p2 RrC4_p10 RrC4_p20 RrC4_p9 RrC5017_p2 RrC501_p8 RrC502_p1 RrC5054_p1 RrC5055_p1 RrC505_p3 RrC5061_p1 RrC5061_p2 RrC5062_p3 RrC5075_p1 RrC5080_p3 RrC50874_p1
RrC5087_p2 RrC5089_p4 RrC509_p6 RrC50_p1 RrC5112_p2 RrC5119_p2 RrC5125_p2 RrC5127_p3 RrC512_p2 RrC5154_p3 RrC5157_p1 RrC515_p1 RrC5173_p2 RrC517_p3 RrC5185_p1 RrC5219_p3 RrC5228_p4 RrC5246_p4 RrC524_p6 RrC525_p4 RrC525_p5 RrC5265_p2 RrC52_p6 RrC53057_p1 RrC5310_p4
RrC5312_p1 RrC5314_p2 RrC531_p2 RrC533_p4 RrC53696_p1 RrC5369_p2 RrC5389_p2 RrC538_p6 RrC538_p7 RrC539_p7 RrC54072_p1 RrC54197_p1 RrC5419_p3 RrC5421_p4 RrC54231_p1 RrC5423_p2 RrC5432_p5 RrC544_p7 RrC5469_p1 RrC55131_p1 RrC5519_p1 RrC5524_p1 RrC552_p2 RrC5531_p3 RrC553_p3
RrC5540_p2 RrC555_p5 RrC556_p8 RrC5571_p1 RrC5590_p3 RrC559_p4 RrC55_p7 RrC561_p5 RrC5657_p5 RrC5681_p1 RrC568_p7 RrC5707_p2 RrC5721_p4 RrC5724_p2 RrC57377_p1 RrC5741_p1 RrC5742_p4 RrC574_p2 RrC575_p8 RrC5772_p1 RrC5775_p2 RrC5777_p4 RrC5779_p1 RrC5786_p1 RrC5798_p1
RrC5801_p4 RrC5817_p3 RrC581_p3 RrC5820_p2 RrC5837_p2 RrC583_p5 RrC584_p8 RrC5851_p2 RrC587_p5 RrC5892_p4 RrC5909_p1 RrC59128_p1 RrC5942_p4 RrC5945_p3 RrC5949_p1 RrC5952_p2 RrC5968_p1 RrC5971_p1 RrC597_p1 RrC5982_p1 RrC59_p6 RrC6005_p1 RrC6011_p3 RrC6021_p1 RrC6032_p1
RrC603_p1 RrC6044_p4 RrC605_p3 RrC6071_p2 RrC6079_p1 RrC6087_p2 RrC612_p1 RrC612_p3 RrC612_p4 RrC6132_p1 RrC613_p2 RrC616_p4 RrC6172_p1 RrC6179_p2 RrC617_p4 RrC6180_p4 RrC618_p5 RrC61_p11 RrC6204_p3 RrC6248_p2 RrC625_p5 RrC6298_p1 RrC62_p8 RrC6315_p3 RrC6319_p3
RrC631_p2 RrC632_p10 RrC633_p5 RrC633_p6 RrC6340_p1 RrC6340_p2 RrC6344_p2 RrC6347_p1 RrC635_p4 RrC63_p1 RrC63_p3 RrC6408_p2 RrC6408_p3 RrC6409_p1 RrC6410_p2 RrC6428_p1 RrC6452_p2 RrC645_p10 RrC6471_p2 RrC6482_p3 RrC6505_p2 RrC6508_p1 RrC6517_p1 RrC6534_p2 RrC6558_p2
RrC6572_p3 RrC6577_p2 RrC6587_p1 RrC6596_p2 RrC6597_p1 RrC65_p11 RrC6604_p3 RrC6615_p2 RrC6624_p1 RrC6632_p3 RrC6637_p2 RrC6649_p1 RrC6655_p3 RrC665_p3 RrC668_p1 RrC6706_p2 RrC6716_p2 RrC6726_p1 RrC6734_p2 RrC6770_p4 RrC6786_p1 RrC6786_p2 RrC678_p4 RrC6790_p3 RrC6798_p4
RrC6814_p1 RrC6824_p3 RrC6843_p3 RrC6886_p2 RrC688_p6 RrC6898_p2 RrC6954_p1 RrC6957_p3 RrC6965_p1 RrC6966_p2 RrC6983_p1 RrC699_p2 RrC6_p2 RrC7044_p2 RrC7046_p1 RrC7072_p1 RrC707_p7 RrC70_p3 RrC7113_p3 RrC7118_p1 RrC7120_p4 RrC715_p5 RrC717_p3 RrC719_p3 RrC719_p6
RrC7225_p1 RrC7248_p2 RrC724_p3 RrC7250_p1 RrC7255_p3 RrC7265_p1 RrC729_p2 RrC7303_p1 RrC7303_p2 RrC7320_p1 RrC7328_p2 RrC7335_p2 RrC733_p1 RrC7345_p2 RrC7372_p1 RrC73_p7 RrC7410_p2 RrC7460_p4 RrC7467_p2 RrC7470_p1 RrC7483_p1 RrC748_p4 RrC7504_p3 RrC7524_p1 RrC7552_p1
RrC7569_p1 RrC7578_p2 RrC7580_p2 RrC7590_p2 RrC7590_p3 RrC75_p6 RrC7604_p3 RrC7625_p1 RrC7626_p1 RrC7635_p1 RrC7649_p1 RrC7666_p1 RrC7716_p1 RrC7721_p1 RrC7736_p2 RrC773_p2 RrC7741_p1 RrC7753_p2 RrC7754_p1 RrC7759_p2 RrC7762_p1 RrC7798_p2 RrC7809_p1 RrC7816_p1 RrC781_p1
RrC7844_p2 RrC7858_p2 RrC7865_p2 RrC7870_p3 RrC7878_p1 RrC787_p4 RrC7892_p2 RrC7918_p3 RrC792_p4 RrC7931_p1 RrC7940_p2 RrC7941_p1 RrC7945_p2 RrC7949_p1 RrC7952_p1 RrC795_p3 RrC8002_p2 RrC8020_p2 RrC8020_p3 RrC8036_p1 RrC8036_p4 RrC8051_p1 RrC8067_p2 RrC8072_p1 RrC8085_p2
RrC8087_p3 RrC8088_p1 RrC8098_p2 RrC80_p1 RrC8120_p3 RrC8129_p2 RrC812_p2 RrC815_p1 RrC815_p6 RrC8163_p2 RrC816_p4 RrC816_p5 RrC8174_p1 RrC8203_p1 RrC8219_p1 RrC8228_p2 RrC824_p1 RrC8309_p1 RrC8348_p1 RrC834_p6 RrC8351_p1 RrC8368_p3 RrC8372_p2 RrC840_p2 RrC8417_p1
RrC841_p5 RrC8462_p1 RrC8475_p3 RrC847_p2 RrC847_p6 RrC8492_p1 RrC8527_p1 RrC8527_p2 RrC8540_p1 RrC8545_p1 RrC8545_p2 RrC8547_p3 RrC8547_p4 RrC8559_p1 RrC856_p4 RrC85_p14 RrC85_p5 RrC860_p1 RrC861_p3 RrC8633_p2 RrC864_p3 RrC8652_p2 RrC8679_p2 RrC8682_p1 RrC86_p13
RrC86_p4 RrC86_p5 RrC870_p1 RrC8723_p3 RrC8727_p1 RrC8731_p2 RrC8732_p2 RrC8796_p2 RrC87_p16 RrC880_p2 RrC8824_p1 RrC8886_p2 RrC8930_p1 RrC8930_p2 RrC8937_p1 RrC8949_p1 RrC8978_p3 RrC8986_p1 RrC8998_p1 RrC89_p2 RrC8_p10 RrC8_p14 RrC8_p7 RrC8_p8 RrC9021_p1
RrC9035_p1 RrC9089_p1 RrC908_p10 RrC9095_p1 RrC9129_p1 RrC916_p2 RrC9178_p3 RrC9194_p1 RrC91_p6 RrC9205_p1 RrC9218_p3 RrC9230_p2 RrC9233_p2 RrC932_p7 RrC9331_p1 RrC9332_p2 RrC9334_p2 RrC9358_p2 RrC935_p3 RrC9368_p1 RrC936_p8 RrC9373_p2 RrC9378_p2 RrC938_p5 RrC93_p3
RrC9405_p1 RrC941_p4 RrC941_p5 RrC9429_p1 RrC9435_p1 RrC9435_p2 RrC944_p7 RrC9477_p3 RrC9508_p1 RrC950_p4 RrC951_p4 RrC951_p7 RrC9528_p1 RrC9544_p1 RrC9544_p3 RrC9571_p1 RrC9571_p2 RrC958_p2 RrC959_p1 RrC95_p1 RrC9601_p1 RrC9603_p1 RrC960_p1 RrC961_p2 RrC961_p8
RrC9671_p1 RrC9678_p2 RrC9691_p2 RrC9694_p2 RrC9715_p3 RrC973_p4 RrC973_p5 RrC9745_p1 RrC976_p2 RrC976_p4 RrC976_p6 RrC9799_p3 RrC9803_p2 RrC983_p2 RrC984_p1 RrC9857_p1 RrC9890_p1 RrC9894_p2 RrC9913_p1 RrC9917_p1 RrC9970_p1 RrC9979_p2 RrC998_p4 RrC99_p5 RrC99_p6
RrC99_p9 RrC9_p11
